IMP biosynthesis via de novo pathway in Collinsella aerofaciens ATCC 25986

Class: Purine metabolism. Proteins placed by automatic annotation (unreviewed entries).

Sub-pathway: IMP from 5-formamido-1-(5-phospho-D-ribosyl)imidazole-4-carboxamide
Step 1 of 1: IMP cyclohydrolase (EC 3.5.4.10); phosphoribosylaminoimidazolecarboxamide formyltransferase (EC 2.1.2.3). Genes: purH (GXM19_06755, A4EC21)
  IMP + H2O = 5-formamido-1-(5-phospho-D-ribosyl)imidazole-4-carboxamide [RHEA:18445]
  (6R)-10-formyltetrahydrofolate + 5-amino-1-(5-phospho-beta-D-ribosyl)imidazole-4-carboxamide = 5-formamido-1-(5-phospho-D-ribosyl)imidazole-4-carboxamide + (6S)-5,6,7,8-tetrahydrofolate [RHEA:22192]

Sub-pathway: N(1)-(5-phospho-D-ribosyl)glycinamide from 5-phospho-alpha-D-ribose 1-diphosphate
Step 1 of 2: amidophosphoribosyltransferase (EC 2.4.2.14). Genes: purF (GXM19_08030, A4EBR5)
  5-phospho-beta-D-ribosylamine + L-glutamate + diphosphate = 5-phospho-alpha-D-ribose 1-diphosphate + L-glutamine + H2O [RHEA:14905]
Step 2 of 2: phosphoribosylamine--glycine ligase (EC 6.3.4.13). Genes: purD (GXM19_07945, A0A858B6I1)
  5-phospho-beta-D-ribosylamine + glycine + ATP = N(1)-(5-phospho-beta-D-ribosyl)glycinamide + ADP + phosphate + H(+) [RHEA:17453]

Sub-pathway: N(2)-formyl-N(1)-(5-phospho-D-ribosyl)glycinamide from N(1)-(5-phospho-D-ribosyl)glycinamide (10-formyl THF route)
Step 1 of 1: phosphoribosylglycinamide formyltransferase 1 (EC 2.1.2.2). Genes: purN (GXM19_08040, A0A858B7H2)
  N(1)-(5-phospho-beta-D-ribosyl)glycinamide + (6R)-10-formyltetrahydrofolate = N(2)-formyl-N(1)-(5-phospho-beta-D-ribosyl)glycinamide + (6S)-5,6,7,8-tetrahydrofolate + H(+) [RHEA:15053]

Sub-pathway: 5-amino-1-(5-phospho-D-ribosyl)imidazole from N(2)-formyl-N(1)-(5-phospho-D-ribosyl)glycinamide
Step 2 of 2: phosphoribosylformylglycinamidine cyclo-ligase (EC 6.3.3.1). Genes: purM (GXM19_08035, A4EBR4)
  2-formamido-N(1)-(5-O-phospho-beta-D-ribosyl)acetamidine + ATP = 5-amino-1-(5-phospho-beta-D-ribosyl)imidazole + ADP + phosphate + H(+) [RHEA:23032]

Sub-pathway: 5-amino-1-(5-phospho-D-ribosyl)imidazole-4-carboxylate from 5-amino-1-(5-phospho-D-ribosyl)imidazole (N5-CAIR route)
Step 2 of 2: 5-(carboxyamino)imidazole ribonucleotide mutase (EC 5.4.99.18). Genes: purE (GXM19_08010, A4EBR9)
  5-carboxyamino-1-(5-phospho-D-ribosyl)imidazole + H(+) = 5-amino-1-(5-phospho-D-ribosyl)imidazole-4-carboxylate [RHEA:13193]

Sub-pathway: 5-amino-1-(5-phospho-D-ribosyl)imidazole-4-carboxamide from 5-amino-1-(5-phospho-D-ribosyl)imidazole-4-carboxylate
Step 1 of 2: phosphoribosylaminoimidazolesuccinocarboxamide synthase (EC 6.3.2.6). Genes: purC (GXM19_07700, A4ECU2)
  5-amino-1-(5-phospho-D-ribosyl)imidazole-4-carboxylate + L-aspartate + ATP = (2S)-2-[5-amino-1-(5-phospho-beta-D-ribosyl)imidazole-4-carboxamido]succinate + ADP + phosphate + 2 H(+) [RHEA:22628]
Step 2 of 2: adenylosuccinate lyase (EC 4.3.2.2). Genes: GXM19_07725 (A4ECT7)
  N(6)-(1,2-dicarboxyethyl)-AMP = fumarate + AMP [RHEA:16853]
  (2S)-2-[5-amino-1-(5-phospho-beta-D-ribosyl)imidazole-4-carboxamido]succinate = 5-amino-1-(5-phospho-beta-D-ribosyl)imidazole-4-carboxamide + fumarate [RHEA:23920]
